# Phytohormone action > cytokinin > perception and signal transduction > A-type ARR response regulator

Organism: Marchantia polymorpha
Source: MapMan bin assignment (MapMan store resource 538)

Genes assigned to this bin (1):
- mapoly0022s0150

Identifier: 11.4.2.5
Parent bin: Phytohormone action > cytokinin > perception and signal transduction
